A KEGG organism pathway
Organism: Acinonyx jubatus (cheetah) (Eukaryotes > Animals > Mammals > Carnivora)
Genes are placed on KEGG's reference pathway by orthology. The organism may not use every step.

Interactions and regulation (reference wiring, genes placed by orthology)
APP binds NAE1 and APBB1.
APP inhibits GAPDH/106974111 [GAPDH]/106974545 [GAPDH].
MAPT inhibits ND1 group (ND1, ND2, ND3, ND4, ND4L, ND5, ND6, NDUFV1, NDUFV2, NDUFV3, NDUFA2, NDUFA3, NDUFA5, NDUFA6, NDUFA7, NDUFA8, NDUFA9, NDUFA10, NDUFAB1, NDUFA11, NDUFA13, NDUFB1, NDUFB2, NDUFB3, NDUFB4, NDUFB5, NDUFB6, NDUFB7, NDUFB8, NDUFB9, NDUFB10, NDUFB11, NDUFS1, NDUFS2, NDUFS3, NDUFS4, NDUFS5, NDUFS6, NDUFS7, NDUFS8, NDUFC1, NDUFC2).
Manganese(2+) inhibits SDHA group (SDHA, SDHB, SDHC, SDHD).
RTN3/RTN4 inhibits BACE1/BACE2.
Hg inhibits MME.
The complex of APOE + LPL activates LRP1.
Amyloid beta protein 40/Amyloid beta protein 42 activates PPID.
Amyloid beta protein 40/Amyloid beta protein 42 inhibits COX3 group (COX3, COX1, COX2, 106986011 [COX4], 106971690 [COX6A], 106976368 [COX6A], 106979089 [COX6A], 113593345 [COX6B], 106980041 [COX6C], 106980214 [COX7A], 106978596 [COX7C], 106981758 [COX8]) and HSD17B10.
PPID activates VDAC1 group (VDAC1, VDAC2, VDAC3, SLC25A5, SLC25A6, SLC25A4, SLC25A31, PPIF, 106976249 [VDAC3], 106970551 [SLC25A4S]).
106973875 [CYC] group (106973875 [CYC], 106982840 [CYC], 106986613 [CYC], 128316364 [CYC]) activates CASP9.
CASP9 activates CASP3.
APAF1 activates CASP9.
Amyloid beta protein 40/Amyloid beta protein 42 activates FAS/TNFRSF1A, CHRM1 group (CHRM1, CHRM3, CHRM5, GRM5), AGER, GRIN1 group (GRIN1, GRIN2A, GRIN2B, GRIN2C, GRIN2D), CACNA1C group (CACNA1C, CACNA1D, CACNA1F, CACNA1S) and CHRNA7.
Amyloid beta protein 40/Amyloid beta protein 42 indirectly activates DKK1/DKK2/DKK4.
CHRM1 group activates GNAQ.
GNAQ activates PLCB2 group (PLCB2, PLCB4, PLCB1, PLCB3).
PLCB2 group activates D-myo-Inositol 1,4,5-trisphosphate.
D-myo-Inositol 1,4,5-trisphosphate activates ITPR1/ITPR2/ITPR3.
FAS/TNFRSF1A activates FADD.
FADD activates CASP8.
CASP8 activates BID and CASP3.
DKK1/DKK2/DKK4 inhibits WNT1 group (WNT1, WNT2B, WNT2, WNT3A, WNT3, WNT4, WNT5B, WNT5A, WNT6, WNT7A, WNT7B, WNT8B, WNT8A, WNT9A, WNT9B, WNT10B, WNT10A, WNT11, WNT16).
WNT1 group activates the complex of LRP6/LRP5 + FZD7 group (FZD7, FZD1, FZD2, FZD3, FZD4, FZD5, FZD8, FZD6, FZD9, FZD10).
The complex of LRP6/LRP5 + FZD7 group activates DVL2/DVL3/DVL1.
DVL2/DVL3/DVL1 inhibits GSK3B.
GSK3B activates MAPT by phosphorylation.
GSK3B inhibits CTNNB1 by phosphorylation.
MAPT inhibits TUBA8 group (TUBA8, TUBA1B, TUBA4A, TUBAL3, 106969284 [TUBA], 106969285 [TUBA], 106972801 [TUBA], 106983635 [TUBA], 128313779 [TUBA]) and TUBB group (TUBB, TUBB1, TUBB4A, TUBB2A, TUBB6, TUBB4B, 106973526 [TUBB], 106976166 [TUBB]).
AGER activates NOX1/CYBB/NOX4 and HRAS/KRAS/NRAS.
HRAS/KRAS/NRAS activates ARAF/BRAF/RAF1.
ARAF/BRAF/RAF1 activates MAP2K1/MAP2K2 by phosphorylation.
MAP2K1/MAP2K2 activates MAPK3/MAPK1 by phosphorylation.
NOX1/CYBB/NOX4 activates Superoxide.
Superoxide activates RELA/NFKB1.
RELA/NFKB1 induces expression of NOS2, PTGS2, TNF, IL6, IL1A/IL1B and CSF1.
Calcium cation activates PPP3CB group (PPP3CB, PPP3CC, PPP3CA, PPP3R1, PPP3R2), NOS1, CAPN1/CAPN2 and CALM3 group (CALM3, CALM2, CALML4, CALML6, CALM1, 106988135 [CALM], 106988136 [CALM]).
Calcium cation indirectly activates MAPK3/MAPK1.
MAPK3/MAPK1 activates CASP3.
CALM3 group activates PPP3CB group.
PPP3CB group activates BAD by dephosphorylation.
PPP3CB group activates GSK3B.
GSK3B activates ARAF/BRAF/RAF1 and MAP2K1/MAP2K2 by phosphorylation.
NOS1 activates Nitric oxide.
CAPN1/CAPN2 activates CDK5R1.
PSEN1/PSEN2 activates RYR3 and ITPR1/ITPR2/ITPR3.
PSEN1/PSEN2 inhibits EIF2AK3 and ERN1.
PSEN1/PSEN2 indirectly inhibits ATF6.
EIF2AK3 activates EIF2S1.
EIF2S1 activates ATF4.
ATF4 induces expression of DDIT3.
ERN1 activates XBP1.
ERN1 binds TRAF2.
TRAF2 activates MAP3K5.
MAP3K5 activates MAP2K7 by phosphorylation.
MAP2K7 activates MAPK9/MAPK10/MAPK8 by phosphorylation.
ATF6 induces expression of XBP1 and DDIT3.
Amyloid beta protein 40/Amyloid beta protein 42 inhibits the complex of PSMA6 group (PSMA6, PSMA2, PSMA4, PSMA7, PSMA8, PSMA5, PSMA1, PSMA3, PSMB6, PSMB7, PSMB3, PSMB2, PSMB5, PSMB1, PSMB4) + PSMC2 group (PSMC2, PSMC1, PSMC4, PSMC6, PSMC3, PSMC5, PSMD2, PSMD1, PSMD3, PSMD9, PSMD12, PSMD11, PSMD6, PSMD7, PSMD13, PSMD4, PSMD14, PSMD8, ADRM1, SEM1, 113598549 [SHFM1]).
106976502 [CASP12] activates CASP3.
Zinc cation activates GSK3B.
Amyloid beta protein 40/Amyloid beta protein 42 activates MAP3K5.
Fe2+ activates CDK5.
CDK5 activates GSK3B.
CDK5 activates MAPT by phosphorylation.
CDK5R1 activates MAPT by phosphorylation.
CASP3 activates MAPT.
CASP7 activates MAPT.
PSEN1 activates GSK3B.
GSK3B inhibits KIF5C group (KIF5C, KIF5A, KIF5B, KLC3, KLC4) by phosphorylation.
[Protein]-N(epsilon)-(carboxymethyl)lysine/[Protein]-N(epsilon)-(carboxyethyl)lysine/[Protein]-pyrraline activates AGER.
AMBRA1 activates BECN1/BECN2 by phosphorylation.
TNF activates TNFRSF1A.
INS activates INSR.
INSR activates IRS1 group (IRS1, IRS2, IRS4, 106987435 [IRS3]) by phosphorylation.
IRS1 group activates PIK3CA group (PIK3CA, PIK3CB, PIK3CD, PIK3R2, PIK3R3, PIK3R1).
PIK3CA group activates Phosphatidylinositol-3,4,5-trisphosphate.
Phosphatidylinositol-3,4,5-trisphosphate activates AKT3/AKT2/AKT1.
EIF2AK2 inhibits IRS1 group by phosphorylation.
MAPK9/MAPK10/MAPK8 inhibits IRS1 group by phosphorylation.
CHUK/IKBKB/IKBKG inhibits IRS1 group by phosphorylation.
MTOR inhibits the complex of ULK1/ULK2 + ATG13 + RB1CC1 + ATG101 by phosphorylation.
The complex of BECN1/BECN2 + PIK3R4 + PIK3C3 + ATG14 + NRBF2 activates 1-Phosphatidyl-1D-myo-inositol 3-phosphate.
1-Phosphatidyl-1D-myo-inositol 3-phosphate activates WIPI1/WIPI2.
ATG2A/ATG2B binds WIPI1/WIPI2.

Genes
GAPDH (106965447): glyceraldehyde-3-phosphate dehydrogenase [K00134; EC 1.2.1.12]
106974111: LOW QUALITY PROTEIN: glyceraldehyde-3-phosphate dehydrogenase-like [K00134; EC 1.2.1.12]
106974545: LOW QUALITY PROTEIN: glyceraldehyde-3-phosphate dehydrogenase-like [K00134; EC 1.2.1.12]
WNT2B (106969623): wingless-type MMTV integration site family, member 2 [K00182]
WNT2 (106970665): wingless-type MMTV integration site family, member 2 [K00182]
SDHA (106988566): succinate dehydrogenase [ubiquinone] flavoprotein subunit, mitochondrial isoform X1 [K00234; EC 1.3.5.1]
SDHB (106975612): succinate dehydrogenase [ubiquinone] iron-sulfur subunit, mitochondrial isoform X1 [K00235; EC 1.3.5.1]
SDHC (106978541): succinate dehydrogenase (ubiquinone) cytochrome b560 subunit [K00236]
SDHD (106984276): succinate dehydrogenase (ubiquinone) membrane anchor subunit [K00237]
WNT3A (106985206): wingless-type MMTV integration site family, member 3 [K00312]
WNT3 (106988834): wingless-type MMTV integration site family, member 3 [K00312]
WNT4 (113599491): wingless-type MMTV integration site family, member 4 [K00408]
106975763: cytochrome b-c1 complex subunit Rieske, mitochondrial [K00411; EC 7.1.1.8]
CYTB (2654014): ubiquinol-cytochrome c reductase cytochrome b subunit [K00412]
106965683: ubiquinol-cytochrome c reductase cytochrome c1 subunit [K00413]
106979218: cytochrome b-c1 complex subunit 1, mitochondrial isoform X1 [K00414]
106970509: cytochrome b-c1 complex subunit 2, mitochondrial [K00415]
106973356: ubiquinol-cytochrome c reductase subunit 6 [K00416]
106983863: ubiquinol-cytochrome c reductase subunit 7 [K00417]
106970708: ubiquinol-cytochrome c reductase subunit 8 [K00418]
106985465: ubiquinol-cytochrome c reductase subunit 9 [K00419]
106983706: ubiquinol-cytochrome c reductase subunit 10 [K00420]
WNT5B (106965408): wingless-type MMTV integration site family, member 5 [K00444]
WNT5A (106967018): wingless-type MMTV integration site family, member 5 [K00444]
WNT6 (106970073): wingless-type MMTV integration site family, member 6 [K00445]
WNT7A (106978815): wingless-type MMTV integration site family, member 7 [K00572]
WNT7B (113602684): wingless-type MMTV integration site family, member 7 [K00572]
WNT8B (106966936): wingless-type MMTV integration site family, member 8 [K00714]
WNT8A (106968544): wingless-type MMTV integration site family, member 8 [K00714]
PIK3C3 (106972936): phosphatidylinositol 3-kinase catalytic subunit type 3 [K00914; EC 2.7.1.137]
PIK3CA (106973880): phosphatidylinositol 4,5-bisphosphate 3-kinase catalytic subunit alpha isoform [K00922; EC 2.7.1.153]
PIK3CB (106984265): phosphatidylinositol 4,5-bisphosphate 3-kinase catalytic subunit beta isoform isoform X1 [K00922; EC 2.7.1.153]
PIK3CD (106984896): phosphatidylinositol 4,5-bisphosphate 3-kinase catalytic subunit delta isoform isoform X1 [K00922; EC 2.7.1.153]
LPL (106971857): lipoprotein lipase [K01059; EC 3.1.1.34]
WNT9A (106985205): wingless-type MMTV integration site family, member 9 [K01064]
WNT9B (106988831): wingless-type MMTV integration site family, member 9 [K01064]
WNT10B (106969331): wingless-type MMTV integration site family, member 10 [K01357]
WNT10A (106970053): wingless-type MMTV integration site family, member 10 [K01357]
CAPN1 (106971147): calpain-1 catalytic subunit [K01367; EC 3.4.22.52]
WNT11 (106976446): wingless-type MMTV integration site family, member 11 [K01384]
MME (106974867): neprilysin [K01389; EC 3.4.24.11]
IDE (106965844): insulin-degrading enzyme isoform X3 [K01408; EC 3.4.24.56]
WNT16 (106970656): wingless-type MMTV integration site family, member 16 [K01558]
APAF1 (106973746): apoptotic protease-activating factor [K02084]
APC (106973163): adenomatosis polyposis coli protein [K02085]
APC2 (106983719): adenomatosis polyposis coli protein [K02085]
CDK5 (113596750): cyclin-dependent kinase 5 [K02090; EC 2.7.11.22]
CTNNB1 (106966666): catenin beta 1 [K02105]
ATP8 (2654016): F-type H+-transporting ATPase subunit 8 [K02125]
ATP6 (2654017): F-type H+-transporting ATPase subunit a [K02126]
ATP5PB (106969635): F-type H+-transporting ATPase subunit b [K02127]
ATP5MC3 (106988091): ATP synthase F(0) complex subunit C3, mitochondrial [K02128]
ATP5PF (106983463): F-type H+-transporting ATPase subunit 6 [K02131]
ATP5F1A (106972958): F-type H+-transporting ATPase subunit alpha [K02132]
ATP5F1B (106986914): ATP synthase subunit beta, mitochondrial [K02133; EC 7.1.2.2]
ATP5F1D (106983723): F-type H+-transporting ATPase subunit delta [K02134]
ATP5F1E (106969917): F-type H+-transporting ATPase subunit epsilon [K02135]
113603003: F-type H+-transporting ATPase subunit epsilon [K02135]
ATP5F1C (106981258): F-type H+-transporting ATPase subunit gamma [K02136]
ATP5PO (106966448): F-type H+-transporting ATPase subunit O [K02137]
ATP5PD (106987799): F-type H+-transporting ATPase subunit d [K02138]
AXIN1 (106977359): axin 1 [K02157]
BAD (106981699): Bcl-2-antagonist of cell death [K02158]
DKK1 (106969515): dickkopf 1/2/4 [K02165]
DKK2 (106984318): dickkopf 1/2/4 [K02165]
DKK4 (106990026): dickkopf 1/2/4 [K02165]
CALM3 (106973635): calmodulin-3 [K02183]
CALM2 (106977221): calmodulin-2 [K02183]
CALML4 (106980445): LOW QUALITY PROTEIN: calmodulin-like protein 4 [K02183]
CALML6 (106984637): calmodulin-like protein 6 isoform X1 [K02183]
CALM1 (106987911): calmodulin-1 [K02183]
106988135: calmodulin-like [K02183]
106988136: calmodulin-like protein 3 [K02183]
CASP3 (106979326): caspase-3 isoform X3 [K02187; EC 3.4.22.56]
FZD2 (106974284): frizzled-2 [K02235]
COX1 (2654020): cytochrome c oxidase subunit I [K02256; EC 7.1.1.9]
COX2 (2654015): cytochrome c oxidase subunit 2 [K02261]
COX3 (2654021): cytochrome c oxidase subunit 3 [K02262]
106986011: cytochrome c oxidase subunit 4 isoform 2, mitochondrial isoform X2 [K02263]
106971690: cytochrome c oxidase subunit 6A1, mitochondrial [K02266]
106976368: cytochrome c oxidase subunit 6A1, mitochondrial-like [K02266]
106979089: cytochrome c oxidase subunit 6A2, mitochondrial [K02266]
113593345: cytochrome c oxidase subunit 6B2 isoform X1 [K02267]
106980041: cytochrome c oxidase subunit 6c [K02268]
106980214: cytochrome c oxidase subunit 7A2, mitochondrial [K02270]
106978596: cytochrome c oxidase subunit 7c [K02272]
106981758: cytochrome c oxidase subunit 8 [K02273]
FZD3 (106983024): frizzled-3 isoform X2 [K02329]
DVL2 (106972415): segment polarity protein dishevelled [K02353]
DVL3 (106983787): segment polarity protein dishevelled [K02353]
DVL1 (106988759): segment polarity protein dishevelled [K02353]
FZD4 (106967740): frizzled-4 [K02354]
FADD (106982870): FAS-associated death domain protein [K02373]
FZD5 (106967100): frizzled-5 [K02375]
FZD8 (113603657): frizzled-8 [K02375]
FZD6 (106980059): frizzled-6 [K02376]
FZD7 (106978285): frizzled-7 [K02432]
FZD1 (106987276): frizzled-1 [K02432]
NFKB1 (106984704): nuclear factor NF-kappa-B p105 subunit [K02580]
PIK3R2 (106969150): phosphatidylinositol 3-kinase regulatory subunit beta [K02649]
PIK3R3 (106973297): LOW QUALITY PROTEIN: phosphatidylinositol 3-kinase regulatory subunit gamma [K02649]
PIK3R1 (106976917): phosphatidylinositol 3-kinase regulatory subunit alpha isoform X2 [K02649]
PSMA1 (106989118): proteasome subunit alpha type-1 isoform X1 [K02725; EC 3.4.25.1]
PSMA2 (106977742): proteasome subunit alpha type-2 [K02726; EC 3.4.25.1]
PSMA3 (106974593): proteasome subunit alpha type-3 [K02727; EC 3.4.25.1]
PSMA4 (106988494): proteasome subunit alpha type-4 [K02728; EC 3.4.25.1]
PSMA5 (106977738): proteasome subunit alpha type-5 [K02729; EC 3.4.25.1]
PSMA6 (106965510): proteasome subunit alpha type-6 isoform X1 [K02730; EC 3.4.25.1]
PSMA7 (106969910): proteasome subunit alpha type-7 [K02731; EC 3.4.25.1]
PSMA8 (106978472): proteasome subunit alpha-type 8 [K02731; EC 3.4.25.1]
PSMB1 (106978656): proteasome subunit beta type-1 [K02732; EC 3.4.25.1]
PSMB2 (106973239): proteasome subunit beta type-2 isoform X1 [K02734; EC 3.4.25.1]
PSMB3 (106980496): proteasome subunit beta type-3 [K02735; EC 3.4.25.1]
PSMB4 (106979577): proteasome subunit beta type-4 [K02736; EC 3.4.25.1]
PSMB5 (106988237): proteasome subunit beta type-5 [K02737; EC 3.4.25.1]
PSMB6 (106972399): proteasome subunit beta type-6 [K02738; EC 3.4.25.1]
PSMB7 (106965316): proteasome subunit beta type-7 [K02739; EC 3.4.25.1]
HRAS (106987957): GTPase HRas isoform X1 [K02833]
FZD9 (106980711): frizzled-9 [K02842]
FZD10 (106986936): frizzled-10 [K02842]
PSMD2 (106983801): 26S proteasome regulatory subunit N1 [K03028]
PSMD4 (106980012): 26S proteasome regulatory subunit N10 [K03029]
PSMD14 (106984610): 26S proteasome non-ATPase regulatory subunit 14 [K03030]
PSMD8 (106980253): 26S proteasome regulatory subunit N12 [K03031]
PSMD1 (106989227): 26S proteasome regulatory subunit N2 [K03032]
PSMD3 (106980540): 26S proteasome regulatory subunit N3 [K03033]
PSMD12 (106975332): 26S proteasome regulatory subunit N5 [K03035]
PSMD11 (106985242): 26S proteasome regulatory subunit N6 [K03036]
PSMD6 (106968826): 26S proteasome regulatory subunit N7 [K03037]
PSMD7 (106972200): 26S proteasome regulatory subunit N8 [K03038]
PSMD13 (106987956): 26S proteasome regulatory subunit N9 [K03039]
PSMC2 (106972735): 26S proteasome regulatory subunit T1 [K03061]
PSMC1 (106989365): 26S proteasome regulatory subunit 4 [K03062]
PSMC4 (106979635): 26S proteasome regulatory subunit T3 [K03063]
PSMC6 (106981963): 26S proteasome regulatory subunit T4 [K03064]
PSMC3 (106978017): 26S proteasome regulatory subunit T5 [K03065]
PSMC5 (106978694): 26S proteasome regulatory subunit T6 [K03066]
LRP6 (106965642): low-density lipoprotein receptor-related protein 6 isoform X1 [K03068]
LRP5 (106971089): low-density lipoprotein receptor-related protein 5 isoform X1 [K03068]
FRAT1 (113600380): frequently rearranged in advanced T-cell lymphomas 1 [K03069]
GSK3B (106968274): glycogen synthase kinase-3 beta isoform X2 [K03083; EC 2.7.11.26]
FRAT2 (128312599): frequently rearranged in advanced T-cell lymphomas 2 [K03096]
CSNK2A2 (106977015): casein kinase II subunit alpha' isoform X1 [K03097; EC 2.7.11.1]
CSNK2A1 (106986007): casein kinase II subunit alpha isoform X1 [K03097; EC 2.7.11.1]
CSNK2B (106983967): casein kinase II subunit beta [K03115]
TNF (106983958): tumor necrosis factor superfamily, member 2 [K03156]
TNFRSF1A (106965450): tumor necrosis factor receptor superfamily member 1A [K03158]
TRAF2 (106989490): TNF receptor-associated factor 2 isoform X1 [K03173; EC 2.3.2.27]
WNT1 (106969330): wingless-type MMTV integration site family, member 1 [K03209]
EIF2S1 (106971552): eukaryotic translation initiation factor 2 subunit 1 [K03237]
CAPN2 (106983173): calpain-2 catalytic subunit isoform X1 [K03853; EC 3.4.22.53]
ND1 (2654018): NADH dehydrogenase subunit 1 [K03878; EC 7.1.1.2]
ND2 (2654019): NADH dehydrogenase subunit 2 [K03879; EC 7.1.1.2]
ND3 (2654022): NADH dehydrogenase subunit 3 [K03880; EC 7.1.1.2]
ND4 (2654024): NADH dehydrogenase subunit 4 [K03881; EC 7.1.1.2]
ND4L (2654023): NADH dehydrogenase subunit 4L [K03882; EC 7.1.1.2]
ND5 (2654012): NADH dehydrogenase subunit 5 [K03883; EC 7.1.1.2]
ND6 (2654013): NADH dehydrogenase subunit 6 [K03884; EC 7.1.1.2]
NDUFS1 (106976705): NADH-ubiquinone oxidoreductase 75 kDa subunit, mitochondrial [K03934; EC 7.1.1.2]
NDUFS2 (106978535): NADH dehydrogenase [ubiquinone] iron-sulfur protein 2, mitochondrial [K03935; EC 7.1.1.2]
NDUFS3 (106978014): NADH dehydrogenase [ubiquinone] iron-sulfur protein 3, mitochondrial [K03936; EC 7.1.1.2]
NDUFS4 (106987822): NADH dehydrogenase (ubiquinone) Fe-S protein 4 [K03937]
NDUFS5 (106973277): NADH dehydrogenase (ubiquinone) Fe-S protein 5 [K03938]
NDUFS6 (106985116): NADH dehydrogenase (ubiquinone) Fe-S protein 6 [K03939]
NDUFS7 (106983725): NADH dehydrogenase [ubiquinone] iron-sulfur protein 7, mitochondrial [K03940; EC 7.1.1.2]
NDUFS8 (106971093): NADH dehydrogenase [ubiquinone] iron-sulfur protein 8, mitochondrial isoform X1 [K03941; EC 7.1.1.2]
NDUFV1 (106971097): NADH dehydrogenase [ubiquinone] flavoprotein 1, mitochondrial [K03942; EC 7.1.1.2]
NDUFV2 (106965538): NADH dehydrogenase [ubiquinone] flavoprotein 2, mitochondrial [K03943; EC 7.1.1.2]
NDUFV3 (106985643): NADH dehydrogenase (ubiquinone) flavoprotein 3 [K03944]
NDUFA2 (106967613): NADH dehydrogenase (ubiquinone) 1 alpha subcomplex subunit 2 [K03946]
NDUFA3 (106980905): NADH dehydrogenase (ubiquinone) 1 alpha subcomplex subunit 3 [K03947]
NDUFA5 (106970647): NADH dehydrogenase (ubiquinone) 1 alpha subcomplex subunit 5 [K03949]
NDUFA6 (106979939): NADH dehydrogenase (ubiquinone) 1 alpha subcomplex subunit 6 [K03950]
NDUFA7 (106970812): NADH dehydrogenase (ubiquinone) 1 alpha subcomplex subunit 7 [K03951]
NDUFA8 (106986639): NADH dehydrogenase (ubiquinone) 1 alpha subcomplex subunit 8 [K03952]
NDUFA9 (106965376): NADH dehydrogenase (ubiquinone) 1 alpha subcomplex subunit 9 [K03953]
NDUFA10 (106984576): NADH dehydrogenase (ubiquinone) 1 alpha subcomplex subunit 10 [K03954]
NDUFAB1 (106970452): NADH dehydrogenase (ubiquinone) 1 alpha/beta subcomplex 1, acyl-carrier protein [K03955]
NDUFA11 (106975443): NADH dehydrogenase (ubiquinone) 1 alpha subcomplex subunit 11 [K03956]
NDUFB1 (106987907): NADH dehydrogenase (ubiquinone) 1 beta subcomplex subunit 1 [K03957]
NDUFB2 (106970440): NADH dehydrogenase (ubiquinone) 1 beta subcomplex subunit 2 [K03958]
NDUFB3 (106987992): NADH dehydrogenase (ubiquinone) 1 beta subcomplex subunit 3 [K03959]
NDUFB4 (106975429): NADH dehydrogenase (ubiquinone) 1 beta subcomplex subunit 4 [K03960]
NDUFB5 (106973888): NADH dehydrogenase (ubiquinone) 1 beta subcomplex subunit 5 [K03961]
NDUFB6 (106976043): NADH dehydrogenase (ubiquinone) 1 beta subcomplex subunit 6 [K03962]
NDUFB7 (113596581): NADH dehydrogenase (ubiquinone) 1 beta subcomplex subunit 7 [K03963]
NDUFB8 (106966869): NADH dehydrogenase (ubiquinone) 1 beta subcomplex subunit 8 [K03964]
NDUFB9 (106986567): NADH dehydrogenase (ubiquinone) 1 beta subcomplex subunit 9 [K03965]
NDUFB10 (106982778): NADH dehydrogenase (ubiquinone) 1 beta subcomplex subunit 10 [K03966]
NDUFC1 (106976195): NADH dehydrogenase (ubiquinone) 1 subunit C1 [K03967]
NDUFC2 (106980810): NADH dehydrogenase (ubiquinone) 1 subunit C2 [K03968]
CHRM1 (106981762): muscarinic acetylcholine receptor M1 [K04129]
CHRM3 (106982521): muscarinic acetylcholine receptor M3 [K04131]
CHRM5 (106969890): muscarinic acetylcholine receptor M5 [K04133]
PPP3CB (106970974): serine/threonine-protein phosphatase 2B catalytic subunit beta isoform isoform X1 [K04348; EC 3.1.3.16]
PPP3CC (106981120): serine/threonine-protein phosphatase 2B catalytic subunit gamma isoform isoform X1 [K04348; EC 3.1.3.16]
PPP3CA (106982482): protein phosphatase 3 catalytic subunit alpha isoform X1 [K04348; EC 3.1.3.16]
BRAF (106970441): serine/threonine-protein kinase B-raf isoform X1 [K04365; EC 2.7.11.1]
RAF1 (106977129): RAF proto-oncogene serine/threonine-protein kinase isoform X1 [K04366; EC 2.7.11.1]
MAP2K1 (106980282): dual specificity mitogen-activated protein kinase kinase 1 isoform X2 [K04368; EC 2.7.12.2]
MAP2K2 (106975474): dual specificity mitogen-activated protein kinase kinase 2 [K04369; EC 2.7.12.2]
MAPK3 (106969232): mitogen-activated protein kinase 3 isoform X2 [K04371; EC 2.7.11.24]
MAPK1 (106990008): mitogen-activated protein kinase 1 [K04371; EC 2.7.11.24]
ATF4 (106979942): cyclic AMP-dependent transcription factor ATF-4 [K04374]
MAPT (106988843): microtubule-associated protein tau isoform X1 [K04380]
IL1A (106976018): interleukin 1 alpha [K04383]
AXIN2 (106975307): axin 2 [K04385]
FAS (106980953): tumor necrosis factor receptor superfamily member 6 [K04390]
CASP7 (106974123): caspase-7 [K04397; EC 3.4.22.60]
CASP8 (106987995): caspase-8 [K04398; EC 3.4.22.61]
CASP9 (106975594): caspase-9 isoform X1 [K04399; EC 3.4.22.62]
MAP3K5 (106983673): mitogen-activated protein kinase kinase kinase 5 isoform X1 [K04426; EC 2.7.11.25]
MAP2K7 (106970785): dual specificity mitogen-activated protein kinase kinase 7 isoform X1 [K04431; EC 2.7.12.2]
MAPK9 (106969894): mitogen-activated protein kinase 9 isoform X1 [K04440; EC 2.7.11.24]
MAPK10 (106970668): mitogen-activated protein kinase 10 isoform X3 [K04440; EC 2.7.11.24]
MAPK8 (106989581): mitogen-activated protein kinase 8 isoform X1 [K04440; EC 2.7.11.24]
DDIT3 (106975861): DNA damage-inducible transcript 3 protein [K04452]
AKT3 (106975558): RAC-gamma serine/threonine-protein kinase isoform X2 [K04456; EC 2.7.11.1]
AKT2 (106979622): RAC-beta serine/threonine-protein kinase isoform X1 [K04456; EC 2.7.11.1]
AKT1 (106985046): RAC-alpha serine/threonine-protein kinase [K04456; EC 2.7.11.1]
CHUK (106966935): inhibitor of nuclear factor kappa-B kinase subunit alpha isoform X1 [K04467; EC 2.7.11.10]
PSEN1 (106974447): presenilin-1 isoform X1 [K04505; EC 3.4.23.-]
IL1B (106976013): interleukin 1 beta [K04519]
APP (106974329): amyloid-beta precursor protein isoform X1 [K04520]
BACE1 (106966295): beta-secretase 1 [K04521; EC 3.4.23.46]
PSEN2 (106968626): presenilin-2 isoform X2 [K04522; EC 3.4.23.-]
APOE (106973669): apolipoprotein E [K04524]
INS (113595531): insulin [K04526]
INSR (106979040): insulin receptor isoform X1 [K04527; EC 2.7.10.1]
SNCA (106978116): alpha-synuclein [K04528]
APBB1 (106981171): amyloid beta precursor protein binding family B member 1 isoform X1 [K04529]
NAE1 (106971250): NEDD8-activating enzyme E1 regulatory subunit isoform X1 [K04532]
LRP1 (106975831): prolow-density lipoprotein receptor-related protein 1 isoform X2 [K04550]
GRM5 (106967780): LOW QUALITY PROTEIN: metabotropic glutamate receptor 5 [K04604]
GNAQ (106975317): guanine nucleotide-binding protein G(q) subunit alpha [K04634]
BID (106968455): BH3 interacting domain death agonist [K04726]
RELA (106971136): transcription factor p65 [K04735]
106976502: caspase-12-like isoform X1 [K04741; EC 3.4.22.-]
CHRNA7 (106967817): nicotinic acetylcholine receptor alpha-7 [K04809]
CACNA1C (106965473): voltage-dependent calcium channel L type alpha-1C [K04850]
CACNA1D (106986998): voltage-dependent calcium channel L type alpha-1D [K04851]
CACNA1F (106988999): voltage-dependent calcium channel L type alpha-1F [K04853]
CACNA1S (106974264): voltage-dependent calcium channel L type alpha-1S [K04857]
ITPR1 (106978946): inositol 1,4,5-triphosphate receptor type 1 [K04958]
ITPR2 (106968786): inositol 1,4,5-triphosphate receptor type 2 [K04959]
ITPR3 (106976077): inositol 1,4,5-triphosphate receptor type 3 [K04960]
RYR3 (106969802): ryanodine receptor 3 [K04963]
GRIN1 (106989187): glutamate receptor ionotropic, NMDA 1 [K05208]
GRIN2A (106989347): glutamate receptor ionotropic, NMDA 2A [K05209]
GRIN2B (106965657): glutamate receptor ionotropic, NMDA 2B [K05210]
GRIN2C (106987730): glutamate receptor ionotropic, NMDA 2C [K05211]
GRIN2D (106986956): glutamate receptor ionotropic, NMDA 2D [K05212]
IL6 (106982277): interleukin 6 [K05405]
CSF1 (106977865): macrophage colony-stimulating factor 1 [K05453]
ATP2A1 (106966172): LOW QUALITY PROTEIN: sarcoplasmic/endoplasmic reticulum calcium ATPase 1 [K05853; EC 7.2.2.10]
ATP2A2 (106967538): sarcoplasmic/endoplasmic reticulum calcium ATPase 2 [K05853; EC 7.2.2.10]
ATP2A3 (106987362): sarcoplasmic/endoplasmic reticulum calcium ATPase 3 isoform X1 [K05853; EC 7.2.2.10]
PLCB2 (106968579): 1-phosphatidylinositol 4,5-bisphosphate phosphodiesterase beta-2 isoform X1 [K05858; EC 3.1.4.11]
PLCB4 (106976431): 1-phosphatidylinositol 4,5-bisphosphate phosphodiesterase beta-4 isoform X1 [K05858; EC 3.1.4.11]
PLCB1 (106976432): 1-phosphatidylinositol 4,5-bisphosphate phosphodiesterase beta-1 isoform X1 [K05858; EC 3.1.4.11]
PLCB3 (106981698): 1-phosphatidylinositol 4,5-bisphosphate phosphodiesterase beta-3 isoform X1 [K05858; EC 3.1.4.11]
VDAC1 (106984918): voltage-dependent anion channel protein 1 [K05862]
106970551: solute carrier family 25 (mitochondrial adenine nucleotide translocator), member 4/5/6/31 [K05863]
SLC25A5 (106970899): solute carrier family 25 (mitochondrial adenine nucleotide translocator), member 4/5/6/31 [K05863]
SLC25A6 (106982044): solute carrier family 25 (mitochondrial adenine nucleotide translocator), member 4/5/6/31 [K05863]
SLC25A4 (106982226): solute carrier family 25 (mitochondrial adenine nucleotide translocator), member 4/5/6/31 [K05863]
SLC25A31 (106988175): solute carrier family 25 (mitochondrial adenine nucleotide translocator), member 4/5/6/31 [K05863]
PPID (106967452): peptidyl-prolyl cis-trans isomerase D [K05864; EC 5.2.1.8]
ADAM17 (106982950): disintegrin and metalloproteinase domain-containing protein 17 isoform X1 [K06059; EC 3.4.24.86]
PSENEN (106974705): presenilin enhancer 2 [K06170]
NCSTN (106978522): nicastrin [K06171]
PPP3R1 (106967692): serine/threonine-protein phosphatase 2B regulatory subunit [K06268]
PPP3R2 (106972076): serine/threonine-protein phosphatase 2B regulatory subunit [K06268]
ADRM1 (106969932): 26S proteasome regulatory subunit N13 [K06691]
PSMD9 (106967553): 26S proteasome regulatory subunit N4 [K06693]
ADAM10 (106973789): disintegrin and metalloproteinase domain-containing protein 10 [K06704; EC 3.4.24.81]
IRS2 (113601123): insulin receptor substrate 2 [K07187]
MTOR (106984907): serine/threonine-protein kinase mTOR isoform X2 [K07203; EC 2.7.11.1]
IKBKB (106990012): inhibitor of nuclear factor kappa-B kinase subunit beta isoform X1 [K07209; EC 2.7.11.10]
IKBKG (106988817): inhibitor of nuclear factor kappa-B kinase subunit gamma [K07210]
TUBA8 (106968459): tubulin alpha-8 chain [K07374]
TUBA1B (106969282): tubulin alpha-1B chain [K07374]
106969284: tubulin alpha-1A chain [K07374]
106969285: tubulin alpha-1C chain isoform X1 [K07374]
TUBA4A (106970047): tubulin alpha-4A chain [K07374]
106972801: LOW QUALITY PROTEIN: tubulin alpha-8 chain [K07374]
106983635: tubulin alpha-3 chain [K07374]
TUBAL3 (106988132): tubulin alpha chain-like 3 isoform X2 [K07374]
128313779: tubulin alpha-3 chain [K07374]
TUBB (106966617): tubulin beta chain [K07375]
TUBB1 (106969918): tubulin beta-1 chain isoform X1 [K07375]
106973526: tubulin beta-3 chain [K07375]
TUBB4A (106975433): tubulin beta-4A chain [K07375]
TUBB2A (106976143): tubulin beta-2A chain isoform X1 [K07375]
106976166: tubulin beta-2B chain [K07375]
TUBB6 (106981467): tubulin beta-6 chain isoform X1 [K07375]
TUBB4B (106989054): tubulin beta-4B chain [K07375]
BACE2 (106965624): beta-secretase 2 isoform X1 [K07747; EC 3.4.23.45]
KRAS (106968778): GTPase KRas isoform X1 [K07827]
NRAS (106969596): GTPase NRas [K07828]
NOX1 (106983528): LOW QUALITY PROTEIN: NADPH oxidase 1 [K08008]
ULK2 (106981411): serine/threonine-protein kinase ULK2 isoform X1 [K08269; EC 2.7.11.1]
ATG13 (106978034): autophagy-related protein 13 isoform X1 [K08331]
PIK3R4 (106971603): phosphoinositide 3-kinase regulatory subunit 4 [K08333; EC 2.7.11.1]
BECN1 (106972618): beclin-1 isoform X1 [K08334]
BECN2 (106975548): beclin-2 [K08334]
HSD17B10 (106985377): 3-hydroxyacyl-CoA dehydrogenase type-2 [K08683; EC 1.1.1.35, 1.1.1.178]
106973875: cytochrome c [K08738]
106982840: cytochrome c [K08738]
106986613: cytochrome c [K08738]
128316364: cytochrome c [K08738]
ARAF (106972677): serine/threonine-protein kinase A-Raf isoform X1 [K08845; EC 2.7.11.1]
ERN1 (106978670): serine/threonine-protein kinase/endoribonuclease IRE1 isoform X1 [K08852; EC 2.7.11.1, 3.1.26.-]
EIF2AK3 (106978143): eukaryotic translation initiation factor 2-alpha kinase 3 isoform X1 [K08860; EC 2.7.11.1]
CSNK1A1 (106985401): casein kinase I isoform X1 [K08957; EC 2.7.11.1]
CSNK1E (106981010): casein kinase I isoform X1 [K08960; EC 2.7.11.1]
XBP1 (106985439): LOW QUALITY PROTEIN: X-box-binding protein 1 [K09027]
ATF6 (106986766): cyclic AMP-dependent transcription factor ATF-6 alpha [K09054]
PPIF (106969697): peptidyl-prolyl cis-trans isomerase F, mitochondrial isoform X1 [K09565; EC 5.2.1.8]
KIF5C (106971520): kinesin heavy chain [K10396; EC 5.6.1.3]
KIF5A (106975864): kinesin heavy chain isoform X1 [K10396; EC 5.6.1.3]
KIF5B (106977160): kinesin-1 heavy chain isoform X1 [K10396; EC 5.6.1.3]
KLC3 (106973599): kinesin light chain 3 isoform X1 [K10407]
KLC4 (106974035): kinesin light chain 4 [K10407]
SEM1 (106970010): 26S proteasome complex subunit SEM1 [K10881]
SEM1 (106988833): LOW QUALITY PROTEIN: 26S proteasome complex subunit SEM1 [K10881]
113598549: 26S proteasome complex subunit SEM1-like [K10881]
NDUFB11 (106972661): NADH dehydrogenase (ubiquinone) 1 beta subcomplex subunit 11 [K11351]
NDUFA13 (106969063): NADH dehydrogenase (ubiquinone) 1 alpha subcomplex subunit 13 [K11353]
CDK5R1 (106985261): cyclin-dependent kinase 5 activator 1 [K11716]
PTGS2 (106967086): prostaglandin G/H synthase 2 [K11987; EC 1.14.99.1]
NOS1 (106971710): nitric oxide synthase, brain isoform X1 [K13240; EC 1.14.13.39]
NOS2 (106984382): nitric oxide synthase, inducible isoform X1 [K13241; EC 1.14.13.39]
SLC39A2 (106971414): zinc transporter ZIP2 isoform X1 [K14709]
SLC39A4 (106979142): solute carrier family 39 (zinc transporter), member 4 [K14710]
SLC39A5 (106986892): solute carrier family 39 (zinc transporter), member 5 [K14711]
SLC39A6 (106984129): solute carrier family 39 (zinc transporter), member 6 [K14712]
SLC39A7 (106976114): solute carrier family 39 (zinc transporter), member 7 [K14713]
SLC39A8 (106984698): solute carrier family 39 (zinc transporter), member 8 [K14714]
SLC39A9 (106971570): solute carrier family 39 (zinc transporter), member 9 [K14715]
SLC39A10 (106979990): solute carrier family 39 (zinc transporter), member 10 [K14716]
SLC39A11 (106978605): solute carrier family 39 (zinc transporter), member 11 [K14717]
SLC39A13 (106978018): solute carrier family 39 (zinc transporter), member 13 [K14719]
SLC39A14 (106981115): solute carrier family 39 (zinc transporter), member 14 [K14720]
VDAC2 (106969683): voltage-dependent anion channel protein 2 [K15040]
106976249: voltage-dependent anion channel protein 3 [K15041]
VDAC3 (106990014): voltage-dependent anion channel protein 3 [K15041]
IRS1 (106972296): insulin receptor substrate 1 [K16172]
EIF2AK2 (106978970): interferon-induced, double-stranded RNA-activated protein kinase isoform X1 [K16195; EC 2.7.11.1]
106987435: insulin receptor substrate 3 [K17445]
IRS4 (106973150): insulin receptor substrate 4 [K17446]
RB1CC1 (106974082): RB1-inducible coiled-coil protein 1 isoform X1 [K17589]
ATG14 (106984342): beclin 1-associated autophagy-related key regulator [K17889]
ATG2A (106971157): autophagy-related protein 2 homolog A isoform X1 [K17906]
ATG2B (106972195): autophagy-related protein 2 homolog B isoform X1 [K17906]
WIPI1 (106975308): WD repeat domain phosphoinositide-interacting protein 1 isoform X1 [K17908]
WIPI2 (106984491): WD repeat domain phosphoinositide-interacting protein 2 [K17908]
AMBRA1 (106978066): activating molecule in BECN1-regulated autophagy protein 1 isoform X1 [K17985]
AGER (106983491): receptor for advanced glycosylation end products [K19722]
ATG101 (106986456): autophagy-related protein 101 [K19730]
RTN4 (106976763): reticulon-4 isoform X1 [K20720]
RTN3 (106981691): reticulon-3 isoform X1 [K20723]
MCU (106970956): calcium uniporter protein, mitochondrial [K20858]
NRBF2 (106989876): nuclear receptor-binding factor 2 isoform X1 [K21246]
ULK1 (106979514): serine/threonine-protein kinase ULK1 isoform X2 [K21357; EC 2.7.11.1]
SLC11A2 (106969220): natural resistance-associated macrophage protein 2 [K21398]
CYBB (106982016): cytochrome b-245 heavy chain [K21421; EC 1.-.-.-]
NOX4 (106983035): NADPH oxidase 4 [K21423; EC 1.6.3.-]

This pathway is Alzheimer disease - Acinonyx jubatus (cheetah).
KEGG pathway aju05010
Class: Human Diseases > Neurodegenerative disease

Alzheimer disease (AD) is a chronic disorder that slowly destroys neurons and causes serious cognitive disability. AD is associated with senile plaques and neurofibrillary tangles (NFTs). Amyloid-beta (Abeta), a major component of senile plaques, has various pathological effects on cell and organelle function. To date genetic studies have revealed four genes that may be linked to autosomal dominant or familial early onset AD (FAD). These four genes include: amyloid precursor protein (APP), presenilin 1 (PS1), presenilin 2 (PS2) and apolipoprotein E (ApoE). All mutations associated with APP and PS proteins can lead to an increase in the production of Abeta peptides, specfically the more amyloidogenic form, Abeta42. It was proposed that Abeta form Ca2+ permeable pores and bind to and modulate multiple synaptic proteins, including NMDAR, mGluR5 and VGCC, leading to the overfilling of neurons with calcium ions. Consequently, cellular Ca2+ disruptions will lead to neuronal apoptosis, autophagy deficits, mitochondrial abnormality, defective neurotransmission, impaired synaptic plasticity and neurodegeneration in AD. FAD-linked PS1 mutation downregulates the unfolded protein response and leads to vulnerability to ER stress.
